Organism: Achromobacter dolens. Proteins placed by automatic annotation (unreviewed entries).

Sub-pathway: succinate from succinyl-CoA (ligase route)
Step 1 of 1: succinate--CoA ligase (ADP-forming) (EC 6.2.1.5); succinate--CoA ligase (GDP-forming) (EC 6.2.1.4). Genes: sucD (LMG26841_05324, A0A6S7ELB3), sucC (LMG26841_05325, A0A6S7EQ46)
  succinate + ATP + CoA = succinyl-CoA + ADP + phosphate [RHEA:17661]
  GTP + succinate + CoA = succinyl-CoA + GDP + phosphate [RHEA:22120]

Sub-pathway: fumarate from succinate (eukaryal route)
Step 1 of 1: succinate dehydrogenase (EC 1.3.5.1). Genes: sdhA (LMG26841_03234, A0A6S7D8Y2)
  a quinone + succinate = fumarate + a quinol [RHEA:40523]

Sub-pathway: (S)-malate from fumarate
Step 1 of 1: fumarate hydratase (EC 4.2.1.2). Genes: fumC (LMG26841_05090, A0A6S7EHG5)
  (S)-malate = fumarate + H2O [RHEA:12460]

Sub-pathway: oxaloacetate from (S)-malate (quinone route)
Step 1 of 1: malate dehydrogenase (quinone) (EC 1.1.5.4). Genes: mqo (LMG26841_03983, A0A6S7E0T0)
  (S)-malate + a quinone = a quinol + oxaloacetate [RHEA:46012]

Sub-pathway: isocitrate from oxaloacetate
Step 1 of 2: citrate synthase (unknown stereospecificity) (EC 2.3.3.16); citrate (Si)-synthase (EC 2.3.3.1). Genes: gltA (LMG26841_03237, A0A6S7D3B4)
  oxaloacetate + acetyl-CoA + H2O = citrate + CoA + H(+) [RHEA:16845]
Step 1 of 2: citrate synthase (unknown stereospecificity) (EC 2.3.3.16); citrate (Si)-synthase (EC 2.3.3.1); 2-methylcitrate synthase (EC 2.3.3.5). Genes: prpC (LMG26841_03228, A0A6S7D339)
  oxaloacetate + acetyl-CoA + H2O = citrate + CoA + H(+) [RHEA:16845]
  propanoyl-CoA + oxaloacetate + H2O = (2S,3S)-2-methylcitrate + CoA + H(+) [RHEA:23780]
Step 2 of 2: aconitate hydratase (EC 4.2.1.3). Genes: citB_1 (LMG26841_01855, A0A6S7CIF6), acnA (LMG26841_00376, A0A6S7CRU2), citB_2 (LMG26841_03949, A0A6S7DLS9)
  citrate = D-threo-isocitrate [RHEA:10336]
Step 2 of 2: aconitate hydratase (EC 4.2.1.3); 2-methylisocitrate dehydratase (EC 4.2.1.99). Genes: acnB (LMG26841_03063, A0A6S7DEZ2)
  citrate = D-threo-isocitrate [RHEA:10336]
  (2S,3R)-3-hydroxybutane-1,2,3-tricarboxylate = 2-methyl-cis-aconitate + H2O [RHEA:17941]

Not placed at a step:
Other members. Genes: LMG26841_01293 (A0A6S7CMD2), sdhD (LMG26841_03233, A0A6S7D362), citZ (LMG26841_01137, A0A6S7DLY8)

Pathway: tricarboxylic acid cycle (carbohydrate metabolism) in Achromobacter dolens.
